Vesicle trafficking > post-Golgi trafficking > vesicle tethering > Golgin-mediated tethering > golgin (GC5/TMF)
Cucumis sativus L., MapMan bin assignment (PLAZA 5.0)

Identifier: 22.3.4.10.6
Parent bin: Vesicle trafficking > post-Golgi trafficking > vesicle tethering > Golgin-mediated tethering

Genes assigned to this bin (1):
- CsaV3_2G017940
